Aminoacyl-tRNA biosynthesis - Oligella urethralis
KEGG pathway our00970
Organism: Oligella urethralis (Prokaryotes > Bacteria > Betaproteobacteria > Oligella)
The steps and any description are KEGG's general ones. This genome's genes are matched to them by orthology.
Class: Genetic Information Processing > Translation

Reactions:
  L-Asparaginyl-tRNA(Asn) => L-Aspartyl-tRNA(Asn). L-Asparaginyl-tRNA(Asn) + L-Glutamate + Orthophosphate + ADP <=> L-Aspartyl-tRNA(Asn) + L-Glutamine + ATP + H2O (R04212, EC 6.3.5.6). Catalysed by aspartyl-tRNA(Asn)/glutamyl-tRNA(Gln) amidotransferase subunit A: CEQ07_07995; aspartyl-tRNA(Asn)/glutamyl-tRNA(Gln) amidotransferase subunit B: gatB (CEQ07_01725); aspartyl-tRNA(Asn)/glutamyl-tRNA(Gln) amidotransferase subunit C: CEQ07_01735.
  Glutaminyl-tRNA => L-Glutamyl-tRNA(Gln). Glutaminyl-tRNA + L-Glutamate + Orthophosphate + ADP <=> L-Glutamyl-tRNA(Gln) + L-Glutamine + ATP + H2O (R03905, EC 6.3.5.7). Catalysed by aspartyl-tRNA(Asn)/glutamyl-tRNA(Gln) amidotransferase subunit A: CEQ07_07995; aspartyl-tRNA(Asn)/glutamyl-tRNA(Gln) amidotransferase subunit B: gatB; aspartyl-tRNA(Asn)/glutamyl-tRNA(Gln) amidotransferase subunit C: CEQ07_01735.
  L-Glutamate => L-Glutamyl-tRNA(Glu). tRNA(Glu) + L-Glutamate + ATP <=> L-Glutamyl-tRNA(Glu) + Diphosphate + AMP (R05578, EC 6.1.1.17). Catalysed by glutamyl-tRNA synthetase: CEQ07_01095.

Other genes on the map:
  CEQ07_01920: tRNA-Ala [K14218]
  CEQ07_02555: tRNA-Ala [K14218]
  CEQ07_06895: tRNA-Ala [K14218]
  CEQ07_10305: tRNA-Ala [K14218]
  CEQ07_01395: tRNA-Arg [K14219]
  CEQ07_04000: tRNA-Arg [K14219]
  CEQ07_07350: tRNA-Arg [K14219]
  CEQ07_07795: tRNA-Arg [K14219]
  CEQ07_06595: tRNA-Asn [K14220]
  CEQ07_02535: tRNA-Asp [K14221]
  CEQ07_02545: tRNA-Asp [K14221]
  CEQ07_03600: tRNA-Cys [K14222]
  CEQ07_09675: tRNA-Gln [K14223]
  CEQ07_02540: tRNA-Glu [K14224]
  CEQ07_02550: tRNA-Glu [K14224]
  CEQ07_03635: tRNA-Gly [K14225]
  CEQ07_11205: tRNA-Gly [K14225]
  CEQ07_07800: tRNA-His [K14226]
  CEQ07_01915: tRNA-Ile [K14227]
  CEQ07_06900: tRNA-Ile [K14227]
  CEQ07_10310: tRNA-Ile [K14227]
  CEQ07_03720: tRNA-Leu [K14228]
  CEQ07_07595: tRNA-Leu [K14228]
  CEQ07_09295: tRNA-Leu [K14228]
  CEQ07_09870: tRNA-Leu [K14228]
  CEQ07_02375: tRNA-Lys [K14229]
  CEQ07_03995: tRNA-Met [K14230]
  CEQ07_04485: tRNA-Met [K14230]
  CEQ07_10290: tRNA-Met [K14230]
  CEQ07_09905: tRNA-Phe [K14231]
  CEQ07_06150: tRNA-Pro [K14232]
  CEQ07_09335: tRNA-Pro [K14232]
  CEQ07_01185: tRNA-Ser [K14233]
  CEQ07_04360: tRNA-Ser [K14233]
  CEQ07_09290: tRNA-Ser [K14233]
  CEQ07_10320: tRNA-Thr [K14234]
  CEQ07_11200: tRNA-Thr [K14234]
  CEQ07_11190: tRNA-Trp [K14235]
  CEQ07_11210: tRNA-Tyr [K14236]
  CEQ07_05545: tRNA-Val [K14237]
  CEQ07_08300: tRNA-Val [K14237]
  CEQ07_06085: tRNA-Sec [K14238]
  CEQ07_01730: Asp-tRNA(Asn)/Glu-tRNA(Gln) amidotransferase GatCAB subunit
